One subsystem of EMBL GEMs Jeotgalibacillus malaysiensis D5, a genome-scale metabolic model of Jeotgalibacillus malaysiensis D5: 33 reactions and 31 genes.
The model file names no subsystems; reactions are grouped by the subsystem or pathway that their identifiers have in BiGG, VMH, KEGG or MetaCyc, so a group may be only a fragment of its pathway.

1. 4 aminobutyrate reversible transport in via proton symport
   4-Aminobutanoate [extracellular space] + H+ [extracellular space] <=> 4-Aminobutanoate [cytosol] + H+ [cytosol]

2. Acetaldehyde reversible transport
   Acetaldehyde [extracellular space] <=> Acetaldehyde [cytosol]
   Genes: none (spontaneous)

3. L alanine reversible transport via proton symport
   L-Alanine [extracellular space] + H+ [extracellular space] <=> L-Alanine [cytosol] + H+ [cytosol]
   Genes: WP_039808062.1 or WP_039813479.1

4. Alanine-Sodium symporter
   L-Alanine [extracellular space] + Sodium [extracellular space] => L-Alanine [cytosol] + Sodium [cytosol]
   Genes: WP_039808062.1

5. Lysine/Cadaverine antiporter
   1,5-Diaminopentane [cytosol] + H+ [extracellular space] + L-Lysine [extracellular space] => H+ [cytosol] + L-Lysine [cytosol] + 1,5-Diaminopentane [extracellular space]

6. Citrate transport via sodium symport
   Citrate [extracellular space] + Sodium [extracellular space] => Citrate [cytosol] + Sodium [cytosol]
   Genes: WP_039812784.1

7. CO2 transporter via diffusion
   CO2 [extracellular space] <=> CO2 [cytosol]
   Genes: none (spontaneous)

8. Deoxycytidine transport in via proton symport
   Deoxycytidine [extracellular space] + H+ [extracellular space] => Deoxycytidine [cytosol] + H+ [cytosol]
   Genes: WP_039808506.1

9. D lactate transport via proton symport
   H+ [extracellular space] + D-Lactate [extracellular space] <=> H+ [cytosol] + D-Lactate [cytosol]
   Genes: WP_039812880.1

10. Deoxyribose transport via ABC system
   ATP [cytosol] + H2O [cytosol] + Deoxyribose [extracellular space] => ADP [cytosol] + H+ [cytosol] + Phosphate [cytosol] + Deoxyribose [cytosol]

11. Ethanolamine transport via diffusion  extracellular
   Ethanolamine [extracellular space] <=> Ethanolamine [cytosol]

12. Glyceraldehyde facilitated diffusion
   D-Glyceraldehyde [extracellular space] <=> D-Glyceraldehyde [cytosol]
   Genes: WP_039809045.1

13. Glycerol transport via channel
   Glycerol [cytosol] <=> Glycerol [extracellular space]
   Genes: WP_039809045.1

14. Glycine reversible transport via proton symport
   Glycine [extracellular space] + H+ [extracellular space] <=> Glycine [cytosol] + H+ [cytosol]
   Genes: WP_039808062.1

15. Guanine reversible transport via proton symport
   Guanine [extracellular space] + H+ [extracellular space] => Guanine [cytosol] + H+ [cytosol]
   Genes: WP_039807807.1 or WP_039808181.1

16. H2O transport via diffusion
   H2O [extracellular space] <=> H2O [cytosol]
   Genes: none (spontaneous)

17. H2St
   Hydrogen sulfide [extracellular space] <=> Hydrogen sulfide [cytosol]
   Genes: none (spontaneous)

18. Hypoxanthine reversible transport via proton symport
   H+ [extracellular space] + Hypoxanthine [extracellular space] => H+ [cytosol] + Hypoxanthine [cytosol]
   Genes: WP_039807807.1 or WP_039808181.1

19. Potassium reversible transport  via proton symport
   H+ [extracellular space] + Potassium [extracellular space] => H+ [cytosol] + Potassium [cytosol]
   Genes: WP_039806417.1 or WP_039808605.1 or (WP_039807981.1 and WP_039813938.1) or (WP_039808605.1 and WP_039813403.1)

20. Sodium proton antiporter  HNA is 11
   Sodium [cytosol] + H+ [extracellular space] => H+ [cytosol] + Sodium [extracellular space]
   Genes: WP_039810667.1 or WP_039810669.1 or WP_039810671.1 or WP_039810674.1 or WP_039810676.1 or WP_039810678.1 or WP_039810680.1 or WP_039810740.1 or WP_039811824.1 or WP_039812736.1 or WP_082028999.1

21. Sodium proton antiporter (H:NA is 1.5)
   2 Sodium [cytosol] + 3 H+ [extracellular space] => 3 H+ [cytosol] + 2 Sodium [extracellular space]
   Genes: WP_039810687.1

22. Ammonia reversible transport
   Ammonium [extracellular space] <=> Ammonium [cytosol]
   Genes: WP_039808414.1 (can also be spontaneous)

23. NO transport (diffusion)
   Nitric oxide [extracellular space] <=> Nitric oxide [cytosol]

24. O2 transport  diffusion
   O2 [extracellular space] <=> O2 [cytosol]
   Genes: none (spontaneous)

25. Phosphate reversible transport via symport
   H+ [extracellular space] + Phosphate [extracellular space] <=> H+ [cytosol] + Phosphate [cytosol]
   Genes: WP_039806906.1

26. L proline reversible transport via proton symport
   H+ [extracellular space] + L-Proline [extracellular space] <=> H+ [cytosol] + L-Proline [cytosol]
   Genes: WP_052268834.1

27. Na+/Proline-L symporter
   Sodium [extracellular space] + L-Proline [extracellular space] => Sodium [cytosol] + L-Proline [cytosol]
   Genes: WP_052268834.1

28. Putrescine/ornithine antiporter
   Ornithine [cytosol] + Putrescine [extracellular space] <=> Putrescine [cytosol] + Ornithine [extracellular space]
   Genes: WP_039806700.1

29. Spermidine transport out via proton antiport
   Spermidine [cytosol] + H+ [extracellular space] => H+ [cytosol] + Spermidine [extracellular space]
   Genes: WP_039808074.1

30. Succinate transport via proton symport
   H+ [extracellular space] + Succinate [extracellular space] <=> H+ [cytosol] + Succinate [cytosol]
   Genes: WP_039806706.1

31. Thiamine transport in via proton symport
   H+ [extracellular space] + Thiamin [extracellular space] => H+ [cytosol] + Thiamin [cytosol]

32. Urea transport via facilitate diffusion
   Urea [extracellular space] <=> Urea [cytosol]
   Genes: WP_039809045.1

33. Uridine transport in via proton symport
   H+ [extracellular space] + Uridine [extracellular space] => H+ [cytosol] + Uridine [cytosol]
   Genes: WP_039808506.1

Genes: WP_039808062.1, WP_039813479.1, WP_039812784.1, WP_039808506.1, WP_039812880.1, WP_039809045.1, WP_039807807.1, WP_039808181.1, WP_039806417.1, WP_039808605.1, WP_039807981.1, WP_039813938.1, WP_039813403.1, WP_039810667.1, WP_039810669.1, WP_039810671.1, WP_039810674.1, WP_039810676.1, WP_039810678.1, WP_039810680.1, WP_039810740.1, WP_039811824.1, WP_039812736.1, WP_082028999.1, WP_039810687.1, WP_039808414.1, WP_039806906.1, WP_052268834.1, WP_039806700.1, WP_039808074.1, WP_039806706.1

Subsystem: Transport, extracellular